Peptidyl-diphthamide biosynthesis in Sitta europaea

Class: Protein modification. Proteins placed by automatic annotation (unreviewed entries).

Member: diphthine--ammonia ligase (EC 6.3.1.14). Genes: Dph6 (SITEUR_R05872, A0A7L1VE16)
  diphthine-[translation elongation factor 2] + NH4(+) + ATP = diphthamide-[translation elongation factor 2] + AMP + diphosphate + H(+) [RHEA:19753]
Member: 2-(3-amino-3-carboxypropyl)histidine synthase (EC 2.5.1.108). Genes: Dph1 (SITEUR_R05785, A0A7L1VAP6)
  L-histidyl-[translation elongation factor 2] + S-adenosyl-L-methionine = 2-[(3S)-amino-3-carboxypropyl]-L-histidyl-[translation elongation factor 2] + S-methyl-5'-thioadenosine + H(+) [RHEA:36783]
Member: diphthine methyl ester synthase (EC 2.1.1.314). Genes: Dph5 (SITEUR_R00803, A0A7L1VHE9)
  2-[(3S)-amino-3-carboxypropyl]-L-histidyl-[translation elongation factor 2] + 4 S-adenosyl-L-methionine = diphthine methyl ester-[translation elongation factor 2] + 4 S-adenosyl-L-homocysteine + 3 H(+) [RHEA:42652]
Other members. Genes: Dph2 (SITEUR_R14566, A0A7L1UV32)
